Oxidative phosphorylation - Rubrobacter xylanophilus
KEGG pathway rxy00190
Organism: Rubrobacter xylanophilus (Prokaryotes > Bacteria > Actinomycetota > Rubrobacter)
Projected from a reference pathway through KEGG orthologs, so not all of it need apply to this organism.
Class: Metabolism > Energy metabolism

Reactions:
Succinate + Quinone => Fumarate + Hydroquinone. Quinone + Succinate <=> Hydroquinone + Fumarate (R02164, EC 1.3.5.1). Catalysed by succinate dehydrogenase flavoprotein subunit: Rxyl_0011; succinate dehydrogenase iron-sulfur subunit: Rxyl_0012.
Ubiquinone + NADH + H+ => Ubiquinol + NAD+. Ubiquinone + NADH + H+ + 4 H+ <=> Ubiquinol + NAD+ + 4 H+ (R11945, EC 7.1.1.2). Catalysed by NADH-quinone oxidoreductase subunit A: Rxyl_0130, Rxyl_1634; NADH-quinone oxidoreductase subunit B: Rxyl_1633; NADH-quinone oxidoreductase subunit C: Rxyl_1632; NADH-quinone oxidoreductase subunit D: Rxyl_1631; NADH-quinone oxidoreductase subunit H: Rxyl_0128, Rxyl_1630; NADH-quinone oxidoreductase subunit I: Rxyl_1197; NADH-quinone oxidoreductase subunit J: Rxyl_0127; NADH-quinone oxidoreductase subunit K: Rxyl_1628; NADH-quinone oxidoreductase subunit L: Rxyl_0125, Rxyl_1627; NADH-quinone oxidoreductase subunit M: Rxyl_0124, Rxyl_1626; NADH-quinone oxidoreductase subunit N: Rxyl_0123, Rxyl_1625; NAD(P)H-quinone oxidoreductase subunit 4L: Rxyl_0126; NAD(P)H-quinone oxidoreductase subunit 6: Rxyl_1629.

Other genes on the map:
Rxyl_1099: FAD-dependent pyridine nucleotide-disulphide oxidoreductase [K03885; EC 1.6.5.9]
Rxyl_1112: NADH dehydrogenase [K03885; EC 1.6.5.9]
Rxyl_1217: FAD-dependent pyridine nucleotide-disulphide oxidoreductase [K03885; EC 1.6.5.9]
Rxyl_2711: cytochrome b/b6-like protein [K03887; EC 7.1.1.8]
Rxyl_2957: cytochrome b/b6-like protein [K03887; EC 7.1.1.8]
Rxyl_2710: hypothetical protein [K03888; EC 7.1.1.8]
Rxyl_2956: Cytochrome b subunit of the bc complex-like protein [K03888; EC 7.1.1.8]
Rxyl_2567: Cytochrome bd-type quinol oxidase subunit 1-like protein [K00425; EC 7.1.1.7]
Rxyl_2709: Cytochrome bd-type quinol oxidase subunit 1-like protein [K00425; EC 7.1.1.7]
Rxyl_2955: Cytochrome bd-type quinol oxidase subunit 1-like protein [K00425; EC 7.1.1.7]
Rxyl_2959: hypothetical protein [K00425; EC 7.1.1.7]
Rxyl_1640: ATP synthase F1, alpha subunit [K02111; EC 7.1.2.2, 7.2.2.1]
Rxyl_1638: ATP synthase F1, beta subunit [K02112; EC 7.1.2.2, 7.2.2.1]
Rxyl_1639: ATP synthase F1, gamma subunit [K02115]
Rxyl_1641: ATP synthase F1, delta subunit [K02113]
Rxyl_1637: ATP synthase F1, epsilon subunit [K02114]
Rxyl_1644: ATP synthase F0, A subunit [K02108]
Rxyl_1642: ATP synthase F0, B subunit [K02109]
Rxyl_1643: ATP synthase F0, C subunit [K02110]
Rxyl_2042: Inorganic diphosphatase [K01507; EC 3.6.1.1]
Rxyl_0826: Inorganic diphosphatase [K15986; EC 3.6.1.1]
Rxyl_2310: HAD-superfamily hydrolase subfamily IA, variant 3 [K06019; EC 3.6.1.1]
Rxyl_2935: Polyphosphate kinase [K00937; EC 2.7.4.1]

Modules complete in this genome:
F-type ATPase, prokaryotes and chloroplasts (M00157)
